# Virion - Hepatitis viruses - Mirounga angustirostris (Northern elephant seal)
KEGG pathway mano03272
Organism: Mirounga angustirostris (Northern elephant seal) (Eukaryotes > Animals > Mammals > Carnivora)
Projected from a reference pathway through KEGG orthologs, so not all of it need apply to this organism.
Only part of this genome's gene assignments is listed here.
Class: Genetic Information Processing > Information processing in viruses

Genes:
* DPP4 (123839360): dipeptidyl-peptidase 4 [K01278; EC 3.4.14.5]
* EGFR (123835739): epidermal growth factor receptor [K04361; EC 2.7.10.1]
* CLDN14 (123834435): claudin [K06087]
* CLDN8 (123834469): claudin [K06087]
* CLDN11 (123834596): claudin [K06087]
* CLDN18 (123834666): claudin [K06087]
* CLDN2 (123834772): claudin [K06087]
* CLDN12 (123835596): claudin [K06087]
* CLDN20 (123836764): claudin [K06087]
* CLDN10 (123838766): claudin [K06087]
* CLDN17 (123841696): claudin [K06087]
* 123841992: claudin [K06087]
* CLDN9 (123842297): claudin [K06087]
* CLDN6 (123842308): claudin [K06087]
* 123842570: claudin [K06087]
* CLDN3 (123842877): claudin [K06087]
* CLDN34 (123843341): claudin [K06087]
* CLDN4 (123844733): claudin [K06087]
* CLDN15 (123844778): claudin [K06087]
* CLDN23 (123847391): claudin [K06087]
* CLDN5 (123852802): claudin [K06087]
* CLDN7 (123854632): claudin [K06087]
* CLDN25 (123856780): claudin [K06087]
* CLDN19 (123858386): claudin [K06087]
* CLDN16 (123862869): claudin [K06087]
* CLDN1 (123863517): claudin [K06087]
* OCLN (123858827): occludin [K06088]
* HSPG2 (123859992): basement membrane-specific heparan sulfate proteoglycan core protein [K06255]
* 123842601: CD63 antigen [K06497]
* CD63 (123843661): CD63 antigen [K06497]
* LAMP1 (123839917): lysosomal-associated membrane protein 1/2 [K06528]
* LAMP2 (123849320): lysosomal-associated membrane protein 1/2 [K06528]
* TSG101 (123857313): ESCRT-I complex subunit TSG101 [K12183]
* CHMP1B (123852790): charged multivesicular body protein 1 [K12197]
* CHMP1A (123855152): charged multivesicular body protein 1 [K12197]
* PDCD6IP (123840368): programmed cell death 6-interacting protein isoform X1 [K12200]
* SCARB1 (123853150): scavenger receptor class B, member 1 [K13885]
* SLC10A1 (123861734): solute carrier family 10 (sodium/bile acid cotransporter), member 1 [K14341]
* CHMP7 (123848028): charged multivesicular body protein 7 [K15053]
* 123837314: vacuolar protein sorting-associated protein IST1 [K19476]
* IST1 (123855297): vacuolar protein sorting-associated protein IST1 [K19476]
* TGOLN2 (123850753): trans-Golgi network integral membrane protein [K27870]
